5-phospho-alpha-D-ribose 1-diphosphate biosynthesis in Sporolactobacillus laevolacticus DSM 442

Class: Metabolic intermediate biosynthesis. Proteins placed by automatic annotation (unreviewed entries).

Sub-pathway: 5-phospho-alpha-D-ribose 1-diphosphate from D-ribose 5-phosphate (route I)
Step 1 of 1: ribose-phosphate diphosphokinase (EC 2.7.6.1). Genes: prs (P343_17620, V6IV64)
  D-ribose 5-phosphate + ATP = 5-phospho-alpha-D-ribose 1-diphosphate + AMP + H(+) [RHEA:15609]

Not placed at a step:
Member: phosphopentomutase (EC 5.4.2.7). Genes: deoB (P343_09430, V6IX64)
  alpha-D-ribose 1-phosphate = D-ribose 5-phosphate [RHEA:18793]
  2-deoxy-alpha-D-ribose 1-phosphate = 2-deoxy-D-ribose 5-phosphate [RHEA:27658]
